Protein biosynthesis > ribosome biogenesis > large ribosomal subunit (LSU) > LSU proteome > component RPL37a
Anthoceros agrestis, MapMan bin assignment (PLAZA 5.0)

Identifier: 17.1.2.1.40
Parent bin: Protein biosynthesis > ribosome biogenesis > large ribosomal subunit (LSU) > LSU proteome

Genes assigned to this bin (3):
- AagrBONN_evm.TU.Sc2ySwM_117.2927
- AagrBONN_evm.TU.Sc2ySwM_362.1920
- AagrBONN_evm.TU.Sc2ySwM_368.2342
